Minicystis-rosea (paromita98/RECONSTRUCTION-OF-GENOME-SCALE-METABOLIC-MODEL): petroselinate biosynthesis
Organism: Minicystis rosea
25 reactions and 17 genes.

1. (3R)-3-Hydroxypalmitoyl-[acyl-carrier-protein]:NADP+ oxidoreductase (rxn05336_c0), EC 2.3.1.86
   NADP + R-3-hydroxypalmitoyl-acyl-carrierprotein- ⇌ H+ + NADPH + 3-oxohexadecanoyl-acp  (cytosol)
   Genes: NZ_CP016211_1_13304001_13305551 or NZ_CP016211_1_13551650_13550145 or NZ_CP016211_1_3178756_3177104 or NZ_CP016211_1_3427563_3426823 or NZ_CP016211_1_5282130_5280631 or NZ_CP016211_1_8035431_8036960 or NZ_CP016211_1_8438867_8440465 or NZ_CP016211_1_9373393_9375018

2. (3R)-3-Hydroxyhexanoyl-[acyl-carrier-protein]:NADP+ oxidoreductase (rxn05337_c0), EC 2.3.1.86
   NADP + D-3-Hydroxyhexanoyl-[acp] ⇌ H+ + NADPH + 3-Oxohexanoyl-[acp]  (cytosol)
   Genes: NZ_CP016211_1_13304001_13305551 or NZ_CP016211_1_13551650_13550145 or NZ_CP016211_1_3178756_3177104 or NZ_CP016211_1_3427563_3426823 or NZ_CP016211_1_5282130_5280631 or NZ_CP016211_1_8035431_8036960 or NZ_CP016211_1_8438867_8440465 or NZ_CP016211_1_9373393_9375018

3. (3R)-3-Hydroxybutanoyl-[acyl-carrier protein]:NADP+ oxidoreductase (rxn05339_c0), EC 2.3.1.86
   NADP + (R)-3-Hydroxybutanoyl-[acyl-carrier protein] ⇌ H+ + NADPH + Acetoacetyl-ACP  (cytosol)
   Genes: NZ_CP016211_1_13304001_13305551 or NZ_CP016211_1_13551650_13550145 or NZ_CP016211_1_3178756_3177104 or NZ_CP016211_1_3427563_3426823 or NZ_CP016211_1_5282130_5280631 or NZ_CP016211_1_8035431_8036960 or NZ_CP016211_1_8438867_8440465 or NZ_CP016211_1_9373393_9375018

4. (3R)-3-Hydroxydodecanoyl-[acyl-carrier-protein]:NADP+ oxidoreductase (rxn05340_c0), EC 2.3.1.86
   NADP + D-3-Hydroxydodecanoyl-[acp] ⇌ H+ + NADPH + 3-oxododecanoyl-acp  (cytosol)
   Genes: NZ_CP016211_1_13304001_13305551 or NZ_CP016211_1_13551650_13550145 or NZ_CP016211_1_3178756_3177104 or NZ_CP016211_1_3427563_3426823 or NZ_CP016211_1_5282130_5280631 or NZ_CP016211_1_8035431_8036960 or NZ_CP016211_1_8438867_8440465 or NZ_CP016211_1_9373393_9375018

5. (3R)-3-Hydroxyoctanoyl-[acyl-carrier-protein]:NADP+ oxidoreductase (rxn05341_c0), EC 2.3.1.86
   NADP + (R)-3-Hydroxyoctanoyl-[acyl-carrier protein] ⇌ H+ + NADPH + 3-oxooctanoyl-acp  (cytosol)
   Genes: NZ_CP016211_1_13304001_13305551 or NZ_CP016211_1_13551650_13550145 or NZ_CP016211_1_3178756_3177104 or NZ_CP016211_1_3427563_3426823 or NZ_CP016211_1_5282130_5280631 or NZ_CP016211_1_8035431_8036960 or NZ_CP016211_1_8438867_8440465 or NZ_CP016211_1_9373393_9375018

6. (3R)-3-Hydroxytetradecanoyl-[acyl-carrier-protein]:NADP+ oxidoreductase (rxn05342_c0), EC 2.3.1.86
   NADP + HMA ⇌ H+ + NADPH + 3-oxotetradecanoyl-acp  (cytosol)
   Genes: NZ_CP016211_1_13304001_13305551 or NZ_CP016211_1_13551650_13550145 or NZ_CP016211_1_3178756_3177104 or NZ_CP016211_1_3427563_3426823 or NZ_CP016211_1_5282130_5280631 or NZ_CP016211_1_8035431_8036960 or NZ_CP016211_1_8438867_8440465 or NZ_CP016211_1_9373393_9375018

7. Octanoyl-[acyl-carrier protein]:malonyl-[acyl-carrier-protein] C-acyltransferase (decarboxylating) (rxn05343_c0), EC 2.3.1.86
   H+ + Octanoyl-ACP + Malonyl-acyl-carrierprotein- → CO2 + 3-oxodecanoyl-acp + ACP  (cytosol)
   Genes: NZ_CP016211_1_13304001_13305551 or NZ_CP016211_1_13551650_13550145 or NZ_CP016211_1_13983376_13982402 or NZ_CP016211_1_3178756_3177104 or NZ_CP016211_1_3443720_3442746 or NZ_CP016211_1_5282130_5280631 or NZ_CP016211_1_5654920_5653655 or NZ_CP016211_1_5961538_5960567 or NZ_CP016211_1_8035431_8036960 or NZ_CP016211_1_8438867_8440465 or NZ_CP016211_1_9373393_9375018

8. (3R)-3-Hydroxydecanoyl-[acyl-carrier-protein]:NADP+ oxidoreductase (rxn05338_c0), EC 2.3.1.86
   H+ + NADPH + 3-oxodecanoyl-acp → NADP + (R)-3-Hydroxydecanoyl-[acyl-carrier protein]  (cytosol)
   Genes: NZ_CP016211_1_13304001_13305551 or NZ_CP016211_1_13551650_13550145 or NZ_CP016211_1_3178756_3177104 or NZ_CP016211_1_3427563_3426823 or NZ_CP016211_1_5282130_5280631 or NZ_CP016211_1_8035431_8036960 or NZ_CP016211_1_8438867_8440465 or NZ_CP016211_1_9373393_9375018

9. Tetradecanoyl-[acyl-carrier protein]:malonyl-[acyl-carrier-protein] C-acyltransferase (decarboxylating) (rxn05344_c0), EC 2.3.1.86
   H+ + Myristoyl-ACP + Malonyl-acyl-carrierprotein- → CO2 + 3-oxohexadecanoyl-acp + ACP  (cytosol)
   Genes: NZ_CP016211_1_13304001_13305551 or NZ_CP016211_1_13551650_13550145 or NZ_CP016211_1_13983376_13982402 or NZ_CP016211_1_3178756_3177104 or NZ_CP016211_1_3443720_3442746 or NZ_CP016211_1_5282130_5280631 or NZ_CP016211_1_5654920_5653655 or NZ_CP016211_1_5961538_5960567 or NZ_CP016211_1_8035431_8036960 or NZ_CP016211_1_8438867_8440465 or NZ_CP016211_1_9373393_9375018

10. dodecanoyl-[acyl-carrier-protein]:malonyl-[acyl-carrier-protein] C-acyltransferase (decarboxylating) (rxn05345_c0), EC 2.3.1.86
   H+ + Dodecanoyl-ACP + Malonyl-acyl-carrierprotein- → CO2 + 3-oxotetradecanoyl-acp + ACP  (cytosol)
   Genes: NZ_CP016211_1_13304001_13305551 or NZ_CP016211_1_13551650_13550145 or NZ_CP016211_1_13983376_13982402 or NZ_CP016211_1_3178756_3177104 or NZ_CP016211_1_3443720_3442746 or NZ_CP016211_1_5282130_5280631 or NZ_CP016211_1_5654920_5653655 or NZ_CP016211_1_5961538_5960567 or NZ_CP016211_1_8035431_8036960 or NZ_CP016211_1_8438867_8440465 or NZ_CP016211_1_9373393_9375018

11. butyryl-[acyl-carrier protein]:malonyl-[acyl-carrier-protein] C-acyltransferase (decarboxylating) (rxn05346_c0), EC 2.3.1.86
   H+ + Butyryl-ACP + Malonyl-acyl-carrierprotein- → CO2 + 3-Oxohexanoyl-[acp] + ACP  (cytosol)
   Genes: NZ_CP016211_1_13304001_13305551 or NZ_CP016211_1_13551650_13550145 or NZ_CP016211_1_13983376_13982402 or NZ_CP016211_1_3178756_3177104 or NZ_CP016211_1_3443720_3442746 or NZ_CP016211_1_5282130_5280631 or NZ_CP016211_1_5654920_5653655 or NZ_CP016211_1_5961538_5960567 or NZ_CP016211_1_8035431_8036960 or NZ_CP016211_1_8438867_8440465 or NZ_CP016211_1_9373393_9375018

12. Acyl-[acyl-carrier-protein]:malonyl-[acyl-carrier-protein] C-acyltransferase (decarboxylating) (rxn05347_c0), EC 2.3.1.86
   H+ + Malonyl-acyl-carrierprotein- + Acetyl-ACP → CO2 + Acetoacetyl-ACP + ACP  (cytosol)
   Genes: NZ_CP016211_1_13304001_13305551 or NZ_CP016211_1_13551650_13550145 or NZ_CP016211_1_13983376_13982402 or NZ_CP016211_1_3178756_3177104 or NZ_CP016211_1_3443720_3442746 or NZ_CP016211_1_5282130_5280631 or NZ_CP016211_1_5654920_5653655 or NZ_CP016211_1_5961538_5960567 or NZ_CP016211_1_8035431_8036960 or NZ_CP016211_1_8438867_8440465 or NZ_CP016211_1_9373393_9375018

13. Decanoyl-[acyl-carrier protein]:malonyl-[acyl-carrier-protein] C-acyltransferase (decarboxylating) (rxn05348_c0), EC 2.3.1.86
   H+ + Decanoyl-ACP + Malonyl-acyl-carrierprotein- → CO2 + 3-oxododecanoyl-acp + ACP  (cytosol)
   Genes: NZ_CP016211_1_13304001_13305551 or NZ_CP016211_1_13551650_13550145 or NZ_CP016211_1_13983376_13982402 or NZ_CP016211_1_3178756_3177104 or NZ_CP016211_1_3443720_3442746 or NZ_CP016211_1_5282130_5280631 or NZ_CP016211_1_5654920_5653655 or NZ_CP016211_1_5961538_5960567 or NZ_CP016211_1_8035431_8036960 or NZ_CP016211_1_8438867_8440465 or NZ_CP016211_1_9373393_9375018

14. hexanoyl-[acyl-carrier protein]:malonyl-[acyl-carrier-protein] C-acyltransferase (decarboxylating) (rxn05350_c0), EC 2.3.1.86
   H+ + Hexanoyl-ACP + Malonyl-acyl-carrierprotein- → CO2 + 3-oxooctanoyl-acp + ACP  (cytosol)
   Genes: NZ_CP016211_1_13304001_13305551 or NZ_CP016211_1_13551650_13550145 or NZ_CP016211_1_13983376_13982402 or NZ_CP016211_1_3178756_3177104 or NZ_CP016211_1_3443720_3442746 or NZ_CP016211_1_5282130_5280631 or NZ_CP016211_1_5654920_5653655 or NZ_CP016211_1_5961538_5960567 or NZ_CP016211_1_8035431_8036960 or NZ_CP016211_1_8438867_8440465 or NZ_CP016211_1_9373393_9375018

15. Dodecanoyl-[acyl-carrier-protein] hydrolase (rxn06556_c0), EC 3.1.2.21
   H2O + Dodecanoyl-ACP → H+ + ACP + ddca  (cytosol)
   Genes: NZ_CP016211_1_2309254_2307209 or NZ_CP016211_1_4736361_4734124 or NZ_CP016211_1_5119726_5121930 or NZ_CP016211_1_5125871_5124018 or NZ_CP016211_1_5372550_5370310

16. 3-oxoacyl-[acyl-carrier-protein] reductase (n-C12:1) (rxn07987_c0), EC 1.1.1.100
   H+ + NADPH + 3-oxo-cis-dodec-5-enoyl-[acyl-carrier protein] ⇌ NADP + (R)-3-hydroxy-cis-dodec-5-enoyl-[acyl-carrier protein]  (cytosol)
   Genes: NZ_CP016211_1_3427563_3426823

17. 3-oxoacyl-[acyl-carrier-protein] reductase (n-C14:1) (rxn07989_c0), EC 1.1.1.100
   H+ + NADPH + 3-oxo-cis-myristol-7-eoyl-[acyl-carrier protein] ⇌ NADP + (R)-3-hydroxy-cis-myristol-7-eoyl-[acyl-carrier protein]  (cytosol)
   Genes: NZ_CP016211_1_3427563_3426823

18. 3-oxoacyl-[acyl-carrier-protein] reductase (n-C16:1) (rxn07991_c0), EC 1.1.1.100
   H+ + NADPH + 3-oxo-cis-palm-9-eoyl-[acyl-carrier protein] ⇌ NADP + (R)-3-hydroxy-cis-palm-9-eoyl-[acyl-carrier protein]  (cytosol)
   Genes: NZ_CP016211_1_3427563_3426823

19. 3-oxoacyl-[acyl-carrier-protein] reductase (n-C18:0) (rxn07992_c0), EC 1.1.1.100
   H+ + NADPH + 3-Oxooctadecanoyl-[acyl-carrier protein] ⇌ NADP + R-3-Hydroxyoctadecanoyl-acyl-carrierprotein-  (cytosol)
   Genes: NZ_CP016211_1_3427563_3426823

20. 3-oxoacyl-[acyl-carrier-protein] reductase (n-C18:1) (rxn07993_c0), EC 1.1.1.100
   H+ + NADPH + 3-oxo-cis-vacc-11-enoyl-[acyl-carrier protein] ⇌ NADP + (R)-3-hydroxy-cis-vacc-11-enoyl-[acyl-carrier protein]  (cytosol)
   Genes: NZ_CP016211_1_3427563_3426823

21. fatty-acyl-ACP hydrolase (rxn08433_c0), EC 3.1.2.14
   H2O + Decanoyl-ACP → H+ + ACP + Decanoate  (cytosol)

22. fatty-acyl-ACP hydrolase (rxn08434_c0), EC 3.1.2.14
   H2O + Myristoyl-ACP → H+ + ACP + Myristic acid  (cytosol)

23. fatty-acyl-ACP hydrolase (rxn08438_c0), EC 3.1.2.14
   H2O + Octanoyl-ACP → H+ + ACP + octanoate  (cytosol)

24. fatty-acyl-ACP hydrolase (rxn09456_c0), EC 3.1.2.14
   H2O + Octadecanoyl-ACP → H+ + ACP + ocdca  (cytosol)

25. RXN-9548 (rxn34724_c0), EC 3.1.2.14
   H2O + Stearoyl-[acyl-carrier protein] → H+ + ACP + ocdca  (cytosol)

Genes: NZ_CP016211_1_13304001_13305551, NZ_CP016211_1_13551650_13550145, NZ_CP016211_1_3178756_3177104, NZ_CP016211_1_3427563_3426823, NZ_CP016211_1_5282130_5280631, NZ_CP016211_1_8035431_8036960, NZ_CP016211_1_8438867_8440465, NZ_CP016211_1_9373393_9375018, NZ_CP016211_1_13983376_13982402, NZ_CP016211_1_3443720_3442746, NZ_CP016211_1_5654920_5653655, NZ_CP016211_1_5961538_5960567, NZ_CP016211_1_2309254_2307209, NZ_CP016211_1_4736361_4734124, NZ_CP016211_1_5119726_5121930, NZ_CP016211_1_5125871_5124018, NZ_CP016211_1_5372550_5370310